Siroheme biosynthesis in Maridesulfovibrio ferrireducens

Class: Porphyrin-containing compound metabolism. Proteins placed by automatic annotation (unreviewed entries).

Sub-pathway: sirohydrochlorin from precorrin-2
Step 1 of 1: precorrin-2 dehydrogenase (EC 1.3.1.76). Genes: SAMN05660337_2420 (A0A1G9I2F0)
  precorrin-2 + NAD(+) = sirohydrochlorin + NADH + 2 H(+) [RHEA:15613]

Not placed at a step:
Other members. Genes: SAMN05660337_0285 (A0A1G9BH98)
